A KEGG organism pathway
Organism: Treponema primitia (Prokaryotes > Bacteria > Spirochaetota > Treponema)
Derived from the reference map by orthology, which does not show that the pathway is active here.

[Reactions]
  L-Glutamate <=> Ammonia + 2-Oxoglutarate. L-Glutamate + NADP+ + H2O <=> 2-Oxoglutarate + Ammonia + NADPH + H+ (R00248, EC 1.4.1.13). Catalysed by glutamate synthase (NADPH) large chain: gltB (TREPR_3466); glutamate synthase (NADPH) small chain: TREPR_3467.
  L-Glutamine + 2-Oxoglutarate => L-Glutamate. 2 L-Glutamate + NADP+ <=> L-Glutamine + 2-Oxoglutarate + NADPH + H+ (R00114, EC 1.4.1.13). Catalysed by glutamate synthase (NADPH) large chain: gltB; glutamate synthase (NADPH) small chain: TREPR_3467.
  L-Glutamate => L-Glutamine. ATP + L-Glutamate + Ammonia <=> ADP + Orthophosphate + L-Glutamine (R00253, EC 6.3.1.2). Catalysed by glutamine synthetase: TREPR_3525.
  L-Glutamine => Ammonia + L-Glutamate. L-Glutamine + H2O <=> L-Glutamate + Ammonia (R00256, EC 6.3.5.5). Catalysed by carbamoyl-phosphate synthase large subunit: carB (TREPR_1775).
  L-Glutamine => Carbamoyl phosphate. 2 ATP + L-Glutamine + HCO3- + H2O <=> 2 ADP + Orthophosphate + L-Glutamate + Carbamoyl phosphate (R00575, EC 6.3.5.5). Catalysed by carbamoyl-phosphate synthase large subunit: carB.
  L-Glutamine => D-Glucosamine 6-phosphate. L-Glutamine + D-Fructose 6-phosphate <=> L-Glutamate + D-Glucosamine 6-phosphate (R00768, EC 2.6.1.16). Catalysed by glutamine---fructose-6-phosphate transaminase (isomerizing): glmS (TREPR_1116).
  L-Glutamine => 5-Phosphoribosylamine. 5-Phosphoribosylamine + Diphosphate + L-Glutamate <=> L-Glutamine + 5-Phospho-alpha-D-ribose 1-diphosphate + H2O (R01072, EC 2.4.2.14). Catalysed by amidophosphoribosyltransferase: purF (TREPR_3786).
  L-Alanine <=> Pyruvate. L-Alanine + 2-Oxoglutarate <=> Pyruvate + L-Glutamate (R00258, EC 2.6.1.2). Catalysed by alanine-synthesizing transaminase: TREPR_0993.
  Pyruvate => L-Alanine. L-Alanine + NAD+ + H2O <=> Pyruvate + Ammonia + NADH + H+ (R00396, EC 1.4.1.1). Catalysed by alanine dehydrogenase: ald (TREPR_3565).
  L-Aspartate <=> Oxaloacetate. L-Aspartate + 2-Oxoglutarate <=> Oxaloacetate + L-Glutamate (R00355, EC 2.6.1.1). Catalysed by aspartate aminotransferase: TREPR_2697.
  L-Aspartate => Fumarate. L-Aspartate <=> Fumarate + Ammonia (R00490, EC 4.3.1.1). Catalysed by aspartate ammonia-lyase: aspA (TREPR_3673).
  L-Aspartate <=> L-Asparagine. ATP + L-Aspartate + L-Glutamine + H2O <=> AMP + Diphosphate + L-Asparagine + L-Glutamate (R00578, EC 6.3.5.4). Catalysed by asparagine synthase (glutamine-hydrolysing): asnB (TREPR_0340).
  L-Aspartate => N6-(1,2-Dicarboxyethyl)-AMP. GTP + IMP + L-Aspartate <=> GDP + Orthophosphate + N6-(1,2-Dicarboxyethyl)-AMP (R01135, EC 6.3.4.4). Catalysed by adenylosuccinate synthase: purA (TREPR_0219).
  N6-(1,2-Dicarboxyethyl)-AMP => Fumarate. N6-(1,2-Dicarboxyethyl)-AMP <=> Fumarate + AMP (R01083, EC 4.3.2.2). Catalysed by adenylosuccinate lyase: TREPR_0227.
  L-Aspartate => N-Carbamoyl-L-aspartate. Carbamoyl phosphate + L-Aspartate <=> Orthophosphate + N-Carbamoyl-L-aspartate (R01397, EC 2.1.3.2). Catalysed by aspartate carbamoyltransferase catalytic subunit: pyrB (TREPR_3502); aspartate carbamoyltransferase regulatory subunit: TREPR_3501.
  L-Aspartate => N-(L-Arginino)succinate. ATP + L-Citrulline + L-Aspartate <=> AMP + Diphosphate + N-(L-Arginino)succinate (R01954, EC 6.3.4.5). Catalysed by argininosuccinate synthase: argG (TREPR_3350).
  N-(L-Arginino)succinate => Fumarate. N-(L-Arginino)succinate <=> Fumarate + L-Arginine (R01086, EC 4.3.2.1). Catalysed by argininosuccinate lyase: argH (TREPR_3357).

The pathway described above: Alanine, aspartate and glutamate metabolism - Treponema primitia
KEGG pathway tpi00250
Class: Metabolism > Amino acid metabolism
